Target: Cenpc
Organism: Rattus norvegicus (translated from human by orthology)
Evidence: text mining, prediction, high-throughput screens or automatic expansion of pathway diagrams; not curated as such by hand
Identifier: E9PSW8

Text-mined or predicted regulation:
Transcription factors without a cited paper, each regulates transcription of Cenpc: A0A8I5ZMQ8, E2f4, Ets1, Fos, Foxa1, Tfap2c [PAZAR, DoRothEA confidence D]